Glycolysis in Erwinia tracheiphila

Class: Carbohydrate degradation. Proteins placed by automatic annotation (unreviewed entries).

Sub-pathway: D-glyceraldehyde 3-phosphate and glycerone phosphate from D-glucose
Step 2 of 4: glucose-6-phosphate isomerase (EC 5.3.1.9). Genes: pgi (SY86_17665, A0A0M2KHW9)
  alpha-D-glucose 6-phosphate = beta-D-fructose 6-phosphate [RHEA:11816]
Step 3 of 4: 6-phosphofructokinase (EC 2.7.1.11). Genes: pfkA (SY86_18190, A0A0M2KD83)
  beta-D-fructose 6-phosphate + ATP = beta-D-fructose 1,6-bisphosphate + ADP + H(+) [RHEA:16109]
Step 4 of 4: fructose-bisphosphate aldolase (EC 4.1.2.13). Genes: SY86_08560 (A0A0M2KEU4)
  beta-D-fructose 1,6-bisphosphate = D-glyceraldehyde 3-phosphate + dihydroxyacetone phosphate [RHEA:14729]

Sub-pathway: D-glyceraldehyde 3-phosphate from glycerone phosphate
Step 1 of 1: triose-phosphate isomerase (EC 5.3.1.1). Genes: tpiA (SY86_18255, A0A0M2KIW1)
  D-glyceraldehyde 3-phosphate = dihydroxyacetone phosphate [RHEA:18585]

Sub-pathway: pyruvate from D-glyceraldehyde 3-phosphate
Step 2 of 5: phosphoglycerate kinase (EC 2.7.2.3). Genes: pgk (SY86_08565, A0A0M2KDT3)
  (2R)-3-phosphoglycerate + ATP = (2R)-3-phospho-glyceroyl phosphate + ADP [RHEA:14801]
Step 3 of 5: phosphoglycerate mutase (2,3-diphosphoglycerate-dependent) (EC 5.4.2.11); phosphoglycerate mutase (2,3-diphosphoglycerate-independent) (EC 5.4.2.12). Genes: gpmB (SY86_13260, A0A0M2KG47), gpmA (SY86_01195, A0A0M2KMC1)
  (2R)-2-phosphoglycerate = (2R)-3-phosphoglycerate [RHEA:15901]
Step 4 of 5: phosphopyruvate hydratase (EC 4.2.1.11). Genes: eno (SY86_07990, A0A0M2KEH3)
  (2R)-2-phosphoglycerate = phosphoenolpyruvate + H2O [RHEA:10164]
Step 5 of 5: pyruvate kinase (EC 2.7.1.40). Genes: SY86_03690 (A0A0M2K5S3), SY86_10765 (A0A0M2KEX5)
  pyruvate + ATP = phosphoenolpyruvate + ADP + H(+) [RHEA:18157]
